Phosphatidylglycerol biosynthesis in Allochromatium warmingii

Class: Phospholipid metabolism. Proteins placed by automatic annotation (unreviewed entries).

Sub-pathway: phosphatidylglycerol from CDP-diacylglycerol
Step 2 of 2: phosphatidylglycerophosphatase (EC 3.1.3.27). Genes: SAMN05421644_14223 (A0A1H3IDB2)
  a 1,2-diacyl-sn-glycero-3-phospho-(1'-sn-glycero-3'-phosphate) + H2O = a 1,2-diacyl-sn-glycero-3-phospho-(1'-sn-glycerol) + phosphate [RHEA:33751]
